A KEGG organism pathway
Organism: Prosopis cineraria (Eukaryotes > Plants > Eudicots > Pea family)
Projected from a reference pathway through KEGG orthologs, so not all of it need apply to this organism.

Reaction sequence 1
(1) D-Fructose 6-phosphate => D-Mannose 6-phosphate. D-Mannose 6-phosphate <=> D-Fructose 6-phosphate (R00772, EC 5.3.1.8). Catalysed by mannose-6-phosphate isomerase: 129293106, 129293626.
(2) D-Mannose 6-phosphate <=> D-Mannose 1-phosphate (R01818, EC 5.4.2.8). Catalysed by phosphomannomutase: 129295354, 129309322.
(3) D-Mannose 1-phosphate => GDP-mannose. GTP + D-Mannose 1-phosphate <=> Diphosphate + GDP-mannose (R00885, EC 2.7.7.13). Catalysed by mannose-1-phosphate guanylyltransferase: 129302876, 129305191, 129308278.
(4) GDP-mannose <=> GDP-L-galactose (R00889, EC 5.1.3.18). Catalysed by GDP-D-mannose 3', 5'-epimerase: 129307171, 129284651.
(5) GDP-L-galactose => beta-L-Galactose 1-phosphate. GDP-L-galactose + D-Mannose 1-phosphate <=> beta-L-Galactose 1-phosphate + GDP-mannose (R07678, EC 2.7.7.69). Catalysed by GDP-L-galactose phosphorylase: 129302190, 129303558, 129317055.
(6) beta-L-Galactose 1-phosphate => L-Galactose. beta-L-Galactose 1-phosphate + H2O <=> L-Galactose + Orthophosphate (R07674, EC 3.1.3.93). Catalysed by inositol-phosphate phosphatase / L-galactose 1-phosphate phosphatase: 129295225, 129287211, 129304535; inositol-phosphate phosphatase / L-galactose 1-phosphate phosphatase / histidinol-phosphatase: 129293427, 129285765.
(7) L-Galactose => L-Galactono-1,4-lactone. L-Galactose + NAD+ <=> L-Galactono-1,4-lactone + NADH + H+ (R07675, EC 1.1.1.316). Catalysed by L-galactose dehydrogenase: 129287249.
(8) L-Galactono-1,4-lactone => Ascorbate. L-Galactono-1,4-lactone + 2 Ferricytochrome c <=> Ascorbate + 2 Ferrocytochrome c + 2 H+ (R00640, EC 1.3.2.3). Catalysed by L-galactono-1,4-lactone dehydrogenase: 129294807.

Reaction sequence 2
(1) myo-Inositol => D-Glucuronate. myo-Inositol + Oxygen <=> D-Glucuronate + H2O (R01184, EC 1.13.99.1). Catalysed by inositol oxygenase: 129293519, 129286961, 129287552.
(2) D-Glucuronate <=> D-Glucuronate 1-phosphate. ATP + D-Glucuronate <=> ADP + D-Glucuronate 1-phosphate (R01476, EC 2.7.1.43). Catalysed by glucuronokinase: 129320058.
(3) D-Glucuronate 1-phosphate => UDP-glucuronate. UTP + D-Glucuronate 1-phosphate <=> Diphosphate + UDP-glucuronate (R01381, EC 2.7.7.64). Catalysed by UDP-sugar pyrophosphorylase: 129294265, 129304189.

Reaction sequence 3
(1) UDP-glucose => UDP-glucuronate. UDP-glucose + H2O + 2 NAD+ <=> UDP-glucuronate + 2 NADH + 2 H+ (R00286, EC 1.1.1.22). Catalysed by UDPglucose 6-dehydrogenase: 129306177, 129320063, 129323045, 129311376.
(2) UDP-glucuronate <=> UDP-D-galacturonate (R01385, EC 5.1.3.6). Catalysed by UDP-glucuronate 4-epimerase: 129308542, 129310017, 129310310, 129314649, 129288633.

Further reactions
* D-Glucuronate <=> L-Gulonate. L-Gulonate + NADP+ <=> D-Glucuronate + NADPH + H+ (R01481, EC 1.1.1.2). Catalysed by alcohol dehydrogenase (NADP+): 129291139, 129291149, 129291195, 129291799, 129290105.
* L-Gulono-1,4-lactone => L-xylo-Hexulonolactone. L-Gulono-1,4-lactone + Oxygen <=> L-xylo-Hexulonolactone + Hydrogen peroxide (R03184, EC 1.1.3.8). Catalysed by L-gulonolactone oxidase: 129291580, 129288659, 129289773, 129290337, 129290401.
* D-Glucuronolactone <=> D-Glucarate. D-Glucuronolactone + NAD+ + 2 H2O <=> D-Glucarate + NADH + H+ (R02957, EC 1.2.1.3). Catalysed by aldehyde dehydrogenase (NAD+): 129294340, 129320753, 129309293, 129309318, 129322396, 129311591, 129314260, 129316108; aldehyde dehydrogenase family 7 member A1: 129309109.
* 2,5-Dioxopentanoate <=> 2-Oxoglutarate. 2,5-Dioxopentanoate + NADP+ + H2O <=> 2-Oxoglutarate + NADPH + H+ (R00264, EC 1.2.1.3). Catalysed by aldehyde dehydrogenase (NAD+): 129294340, 129320753, 129309293, 129309318, 129322396, 129311591, 129314260, 129316108.
* Ascorbate => Dehydroascorbate. Oxygen + 2 Ascorbate <=> 2 Dehydroascorbate + 2 H2O (R00068, EC 1.10.3.3). Catalysed by L-ascorbate oxidase: 129306242, 129306243, 129318582, 129319196, 129307404, 129303456.
* Dehydroascorbate <=> Ascorbate. Dehydroascorbate + 2 Glutathione <=> Glutathione disulfide + Ascorbate (R01108, EC 1.8.5.1). Catalysed by glutathione dehydrogenase/transferase: 129293686, 129297926.
* Monodehydroascorbate => Ascorbate. NAD+ + 2 Ascorbate <=> NADH + 2 Monodehydroascorbate + H+ (R00095, EC 1.6.5.4). Catalysed by monodehydroascorbate reductase (NADH): 129322020, 129302660.
* Ascorbate => Dehydroascorbate. Ascorbate + 2 Ferricytochrome c <=> Dehydroascorbate + 2 Ferrocytochrome c + 2 H+ (R07679, EC 1.3.2.3). Catalysed by L-galactono-1,4-lactone dehydrogenase: 129294807.
* Ascorbate => Monodehydroascorbate. 2 Ascorbate + Hydrogen peroxide <=> 2 Monodehydroascorbate + 2 H2O (R09540, EC 1.11.1.11). Catalysed by L-ascorbate peroxidase: 129294157, 129321941, 129297888, 129284514, 129285750, 129303315, 129315810, 129317285.
* GDP-mannose <=> GDP-L-gulose (R07672, EC 5.1.3.18). Catalysed by GDP-D-mannose 3', 5'-epimerase: 129307171, 129284651.
* GDP-L-gulose <=> GDP-L-galactose (R07673, EC 5.1.3.-). Catalysed by GDP-D-mannose 3', 5'-epimerase: 129307171, 129284651.

This pathway is Ascorbate and aldarate metabolism - Prosopis cineraria.
KEGG pathway pcin00053
Class: Metabolism > Carbohydrate metabolism

Modules complete in this genome
* Ascorbate biosynthesis, plants, fructose-6P => ascorbate (M00114)
* UDP-GlcA/GalA biosynthesis, UDP-Glc => UDP-GlcA => UDP-GalA (M00999)
* UDP-GlcA biosynthesis, myo-inositol => GlcA => UDP-GlcA (M00994)
